Bacterial secretion system - Polynucleobacter paneuropaeus
KEGG pathway poh03070
Organism: Polynucleobacter paneuropaeus (Prokaryotes > Bacteria > Betaproteobacteria > Polynucleobacter)
Projected from a reference pathway through KEGG orthologs, so not all of it need apply to this organism.
Class: Environmental Information Processing > Membrane transport

[Genes]
DPM16_01375: type I secretion protein TolC [K12340]
DPM16_04105: hypothetical protein [K12340]
secD (DPM16_06845): protein translocase subunit SecD [K03072]
DPM16_06850: protein translocase subunit SecF [K03074]
DPM16_00235: preprotein translocase subunit SecE [K03073]
DPM16_05095: preprotein translocase subunit SecG [K03075]
DPM16_00400: preprotein translocase subunit SecY [K03076]
DPM16_06840: preprotein translocase subunit YajC [K03210]
DPM16_08175: membrane protein insertase YidC [K03217]
DPM16_00955: preprotein translocase subunit SecA [K03070; EC 7.4.2.8]
DPM16_07440: signal recognition particle-docking protein FtsY [K03110]
DPM16_07525: protein-export chaperone SecB [K03071]
DPM16_01085: signal recognition particle protein [K03106; EC 3.6.5.4]
DPM16_00620: Sec-independent protein translocase subunit TatA [K03116]
DPM16_00625: twin-arginine translocase subunit TatB [K03117]
tatC (DPM16_00630): twin-arginine translocase subunit TatC [K03118]
